CTP biosynthesis via de novo pathway in Winogradskyella eximia

Class: Pyrimidine metabolism. Proteins placed by automatic annotation (unreviewed entries).

Sub-pathway: UDP from UMP (UMPK route)
Step 1 of 1: UMP kinase (EC 2.7.4.22). Genes: pyrH (DFQ10_10399, A0A3D9H628)
  UMP + ATP = UDP + ADP [RHEA:24400]

Sub-pathway: CTP from UDP
Step 2 of 2: CTP synthase (glutamine hydrolyzing) (EC 6.3.4.2). Genes: pyrG (DFQ10_104251, A0A3D9H3I4)
  UTP + L-glutamine + ATP + H2O = CTP + L-glutamate + ADP + phosphate + 2 H(+) [RHEA:26426]
  L-glutamine + H2O = L-glutamate + NH4(+) [RHEA:15889]
  UTP + NH4(+) + ATP = CTP + ADP + phosphate + 2 H(+) [RHEA:16597]
